Regulon: Lj0g3v0190909 targets
Species: Lotus japonicus
Database: PlantRegMap
Method: promoter scan with the factor's binding motif, no further support

Genes with the motif in their promoter (1336):
Lj0g3v0045239, Lj6g3v1055580, Lj1g3v2295060, Lj1g3v4875730, Lj0g3v0004059, Lj0g3v0169659, Lj3g3v0273570, Lj1g3v2979250, Lj2g3v2051020, Lj0g3v0064679, Lj1g3v1380890, Lj1g3v1147540, Lj1g3v1786180, Lj0g3v0046409, Lj2g3v1510700, Lj0g3v0257089, Lj0g3v0184659, Lj0g3v0016689, Lj0g3v0188919, Lj0g3v0241109, Lj0g3v0032269, Lj0g3v0201899, Lj3g3v3261470, Lj1g3v0948750, Lj5g3v0962960,
Lj0g3v0244369, Lj6g3v2017370, Lj3g3v0668980, Lj6g3v1008100, Lj0g3v0048059, Lj0g3v0070209, Lj3g3v1670360, Lj4g3v0668290, Lj0g3v0236199, Lj0g3v0070319, Lj5g3v0855730, Lj2g3v3007400, Lj1g3v4830330, Lj1g3v1079460, Lj3g3v1336980, Lj0g3v0210739, Lj0g3v0157679, Lj2g3v1069120, Lj5g3v2297740, Lj4g3v0153890, Lj0g3v0048669, Lj0g3v0077699, Lj1g3v2922660, Lj2g3v0690090, Lj0g3v0151489,
Lj5g3v0975610, Lj4g3v2527070, Lj4g3v0233970, Lj4g3v1335650, Lj5g3v1003840, Lj2g3v2522130, Lj0g3v0165969, Lj2g3v2509010, Lj0g3v0039299, Lj5g3v0528870, Lj0g3v0057709.3, Lj2g3v1277630, Lj0g3v0139279, Lj3g3v1049020, Lj0g3v0243809, Lj0g3v0097709, Lj5g3v2030890, Lj0g3v0219649, Lj0g3v0142059, Lj2g3v0088850, Lj1g3v4590770, Lj2g3v0742020, Lj5g3v1699310, Lj2g3v0694760, Lj0g3v0125589,
Lj0g3v0277719, Lj4g3v2731580, Lj3g3v0462040, Lj0g3v0173899, Lj2g3v1550010, Lj0g3v0114059, Lj5g3v0875820, Lj0g3v0247929, Lj3g3v0424150, Lj5g3v0108160, Lj2g3v0045000, Lj3g3v1865960, Lj0g3v0152159, Lj1g3v4714090, Lj0g3v0046649, Lj6g3v0927620, Lj0g3v0218739, Lj1g3v2124850, Lj5g3v1696820, Lj2g3v0286920, Lj0g3v0138579, Lj0g3v0164039, Lj0g3v0179579, Lj2g3v0178250, Lj4g3v1983410,
Lj0g3v0166769, Lj5g3v1949710, Lj6g3v0773860, Lj2g3v1337600, Lj1g3v2883910, Lj3g3v0765940, Lj1g3v3580690, Lj1g3v1136230, Lj1g3v3317390, Lj2g3v1984930, Lj0g3v0175149, Lj2g3v1035900, Lj2g3v2087930, Lj4g3v1334730, Lj0g3v0016899, Lj0g3v0174799, Lj4g3v2805820, Lj0g3v0281029, Lj1g3v3328920, Lj4g3v0879130, Lj0g3v0012079, Lj1g3v0162460, Lj2g3v1915590.2, Lj6g3v2006590, Lj4g3v0450430,
Lj2g3v0604130, Lj1g3v4289060, Lj1g3v4340040, Lj6g3v0925860, Lj2g3v1989070, Lj0g3v0126959, Lj3g3v3475610, Lj0g3v0071819, Lj0g3v0041139, Lj0g3v0144779, Lj4g3v2642130, Lj5g3v1873030, Lj5g3v0588890, Lj2g3v1984480, Lj0g3v0277119, Lj0g3v0124809, Lj4g3v2754310, Lj1g3v1303770, Lj0g3v0035289, Lj0g3v0039779, Lj4g3v1291650, Lj6g3v0935880, Lj1g3v3456450, Lj0g3v0008389, Lj0g3v0166619,
Lj1g3v0318820, Lj0g3v0206719, Lj0g3v0154899, Lj1g3v4931800, Lj1g3v4483870, Lj3g3v1728960, Lj0g3v0045979, Lj1g3v0948720, Lj3g3v0807620, Lj2g3v0632400.2, Lj0g3v0129779, Lj3g3v3776630, Lj1g3v4002590, Lj4g3v3113010, Lj0g3v0268389, Lj1g3v4482340, Lj5g3v2133840, Lj4g3v0619920, Lj0g3v0003589, Lj0g3v0091529, Lj4g3v0772160, Lj0g3v0021789, Lj0g3v0187099, Lj2g3v2017750, Lj4g3v2374910,
Lj1g3v4725830, Lj0g3v0047569, Lj1g3v0786100, Lj0g3v0225129, Lj0g3v0039309, Lj4g3v1388400, Lj4g3v2825510, Lj0g3v0129359, Lj5g3v1015070, Lj2g3v3403240, Lj2g3v0945260, Lj1g3v4793990, Lj0g3v0154849, Lj1g3v4919850, Lj0g3v0054659, Lj4g3v2313590, Lj1g3v4790810, Lj0g3v0225319, Lj0g3v0196389, Lj1g3v3329120, Lj0g3v0251439, Lj4g3v0280970, Lj0g3v0141529, Lj6g3v1589750, Lj0g3v0089229,
Lj2g3v0216910, Lj3g3v0681850, Lj1g3v4790800, Lj0g3v0281479, Lj0g3v0077199, Lj0g3v0131539, Lj0g3v0244119, Lj0g3v0005059, Lj0g3v0041689, Lj3g3v2054380, Lj0g3v0181469, Lj4g3v0668280, Lj1g3v4590980, Lj0g3v0247129, Lj0g3v0014429, Lj6g3v1812100, Lj5g3v0526590, Lj6g3v1984560, Lj0g3v0060709, Lj1g3v2660400, Lj0g3v0013859, Lj0g3v0122739, Lj5g3v1176880, Lj2g3v0921580, Lj0g3v0150649,
Lj3g3v1130060, Lj1g3v1357910, Lj1g3v3457470, Lj4g3v1333570, Lj1g3v3040480, Lj3g3v0323390, Lj2g3v3108420, Lj0g3v0220049, Lj2g3v2688000, Lj1g3v4106970, Lj0g3v0107109, Lj4g3v0338410, Lj0g3v0072569, Lj0g3v0166759, Lj1g3v4614440, Lj3g3v3363530, Lj0g3v0079979, Lj2g3v2904760, Lj1g3v0750160, Lj4g3v0510230, Lj1g3v4433180, Lj0g3v0255769, Lj6g3v1513850, Lj3g3v3765480, Lj5g3v1902680,
Lj2g3v2926420, Lj1g3v0984320, Lj0g3v0240589, Lj0g3v0003559, Lj0g3v0038019, Lj0g3v0074899, Lj3g3v2187070, Lj2g3v1659390, Lj6g3v1077310.2, Lj6g3v1984660, Lj0g3v0095709, Lj6g3v1692940, Lj5g3v2045230, Lj0g3v0016089, Lj0g3v0013299, Lj0g3v0275979, Lj0g3v0062979, Lj3g3v1113090, Lj0g3v0041589, Lj2g3v0636190, Lj5g3v1415200, Lj0g3v0063699, Lj4g3v0496780, Lj2g3v1902120, Lj0g3v0222299,
Lj1g3v3608410, Lj2g3v2377010, Lj0g3v0262649, Lj4g3v2313610, Lj5g3v0380020, Lj0g3v0241159, Lj0g3v0033869, Lj4g3v2375040, Lj5g3v2179940, Lj1g3v4790920, Lj3g3v2483040, Lj1g3v1615290, Lj1g3v3767090, Lj3g3v1064890, Lj5g3v0123230, Lj2g3v0659290, Lj1g3v4830320, Lj0g3v0253309, Lj6g3v0792120, Lj2g3v2390230, Lj0g3v0196249, Lj2g3v1734810, Lj0g3v0245339, Lj0g3v0168999, Lj1g3v4765160,
Lj6g3v1916000, Lj2g3v1468560, Lj2g3v2002780, Lj1g3v2139740, Lj4g3v1934510, Lj1g3v1733450, Lj0g3v0179749, Lj0g3v0171889, Lj6g3v1008090, Lj6g3v1721640, Lj1g3v3407660, Lj6g3v0802320, Lj4g3v3019470, Lj1g3v1649040, Lj5g3v0659850, Lj1g3v4838370, Lj0g3v0074039, Lj0g3v0147849, Lj3g3v0932390, Lj4g3v0254340, Lj0g3v0178359, Lj2g3v1647790, Lj5g3v0615360, Lj4g3v2573770, Lj0g3v0043199,
Lj0g3v0128769, Lj0g3v0041579, Lj3g3v0948230, Lj1g3v3329360, Lj1g3v2994490, Lj0g3v0099679, Lj1g3v2940660, Lj0g3v0130589, Lj4g3v1291640, Lj5g3v1015270, Lj0g3v0098309, Lj4g3v2754220, Lj5g3v0837680, Lj0g3v0098489, Lj3g3v0397420, Lj2g3v0194400, Lj0g3v0038159, Lj4g3v2581400, Lj1g3v4807590, Lj5g3v0975940, Lj1g3v0263020, Lj1g3v3765030, Lj4g3v1288500, Lj4g3v2139650, Lj1g3v0173680,
Lj2g3v0744300, Lj6g3v1589770, Lj0g3v0093609, Lj1g3v0841340, Lj4g3v0445590, Lj4g3v2120490, Lj6g3v1049130, Lj0g3v0039249, Lj3g3v1670370, Lj1g3v3404300, Lj5g3v2258500, Lj0g3v0248059, Lj2g3v1468550, Lj3g3v3261480, Lj0g3v0257639, Lj4g3v2467290, Lj0g3v0198449, Lj0g3v0224309, Lj1g3v4931790, Lj2g3v0704960, Lj0g3v0016849, Lj0g3v0149229, Lj0g3v0255759, Lj1g3v1991500, Lj4g3v1388300,
Lj2g3v2704420, Lj3g3v3056690, Lj4g3v0793320, Lj0g3v0210489, Lj0g3v0037529, Lj4g3v1328890, Lj1g3v2265100, Lj0g3v0286339, Lj0g3v0209149, Lj1g3v4790880, Lj0g3v0172149, Lj0g3v0123569, Lj0g3v0169669, Lj1g3v1077850, Lj4g3v0620100, Lj4g3v2704760, Lj5g3v0876080, Lj0g3v0254469, Lj0g3v0095079, Lj0g3v0217149, Lj0g3v0077119, Lj3g3v1666230, Lj6g3v1382410, Lj0g3v0177019, Lj3g3v3085530,
Lj0g3v0003619, Lj0g3v0139999, Lj1g3v4340030, Lj3g3v2027390, Lj3g3v2477680, Lj0g3v0186319, Lj2g3v0694690, Lj0g3v0225249, Lj0g3v0114309, Lj1g3v1820920, Lj1g3v1931330, Lj5g3v1796910, Lj6g3v1559300, Lj4g3v0960030, Lj6g3v1629990, Lj1g3v2596950, Lj4g3v1330080, Lj1g3v1720060, Lj2g3v1373490, Lj0g3v0134509, Lj1g3v0841530, Lj5g3v1699300, Lj1g3v4590780, Lj6g3v1249610, Lj0g3v0159769,
Lj5g3v1452110, Lj1g3v2471300, Lj4g3v1561680, Lj1g3v3381320, Lj2g3v0718100, Lj3g3v0965770, Lj5g3v0868430, Lj4g3v1316230, Lj4g3v2573620, Lj4g3v0280940, Lj0g3v0272039, Lj3g3v2900790, Lj4g3v0684110, Lj0g3v0016839, Lj0g3v0003629, Lj1g3v3441220, Lj5g3v2099710, Lj2g3v1499340, Lj4g3v0643880, Lj1g3v0815000, Lj2g3v1963030, Lj0g3v0086879, Lj0g3v0140429, Lj4g3v0575510, Lj5g3v1004110,
Lj1g3v1290470, Lj3g3v2576910, Lj0g3v0104959, Lj2g3v1019820, Lj4g3v0708650, Lj1g3v1815320, Lj0g3v0261869, Lj3g3v0307970, Lj0g3v0267429, Lj1g3v0426640, Lj5g3v1004230, Lj6g3v1812090, Lj1g3v1091410, Lj4g3v2577130, Lj6g3v0469650, Lj4g3v0654120, Lj4g3v0072170, Lj4g3v1273690, Lj0g3v0141079, Lj4g3v0450440, Lj0g3v0097699, Lj2g3v0632030, Lj3g3v0754890, Lj6g3v2041890, Lj6g3v1972260,
Lj0g3v0020739, Lj5g3v0817560, Lj1g3v1821040, Lj1g3v3642110, Lj2g3v1659400, Lj1g3v3631700, Lj2g3v1510690, Lj3g3v0075610, Lj1g3v4691480, Lj0g3v0270139, Lj1g3v3088370, Lj0g3v0281869, Lj3g3v1064730, Lj1g3v3255670, Lj4g3v0999000, Lj6g3v1537020, Lj0g3v0070229, Lj0g3v0150399, Lj1g3v3103850, Lj3g3v2309760, Lj1g3v3137900, Lj1g3v4551220, Lj4g3v2021650, Lj3g3v3189650, Lj0g3v0039029,
Lj1g3v0452270, Lj6g3v1303000, Lj2g3v2002220, Lj0g3v0201919, Lj0g3v0175379, Lj6g3v1077220, Lj3g3v2027530, Lj4g3v1630980, Lj0g3v0185029, Lj5g3v2046120, Lj6g3v1211500, Lj0g3v0244459, Lj1g3v3580410, Lj0g3v0127629, Lj1g3v4931400, Lj5g3v1602350, Lj5g3v0963110, Lj2g3v1277930, Lj1g3v0395840, Lj1g3v1650210, Lj0g3v0237829, Lj0g3v0079879, Lj5g3v1497890, Lj1g3v0415170, Lj5g3v0723380,
Lj2g3v0777000, Lj0g3v0034829, Lj4g3v1107560, Lj1g3v1930180, Lj0g3v0015089, Lj4g3v0473200, Lj5g3v1131790, Lj4g3v2917650, Lj2g3v1105380, Lj6g3v0820260, Lj0g3v0278739, Lj0g3v0231449, Lj4g3v2404380, Lj0g3v0207139, Lj3g3v3187340, Lj6g3v1880400, Lj5g3v0746950, Lj1g3v3328640, Lj0g3v0043279, Lj1g3v0450150, Lj0g3v0000429, Lj4g3v1000040, Lj2g3v0658240, Lj4g3v0513470, Lj0g3v0240659,
Lj6g3v1812140, Lj0g3v0175679, Lj2g3v1644370, Lj1g3v4047260, Lj2g3v1338930, Lj2g3v1728850, Lj5g3v2099700, Lj3g3v1844260, Lj0g3v0037699, Lj2g3v1659240, Lj2g3v1705430, Lj1g3v0715620, Lj6g3v1573590, Lj6g3v1066040, Lj1g3v2064370, Lj0g3v0283989, Lj4g3v3056180, Lj1g3v4921060.3, Lj1g3v4717340, Lj0g3v0050309, Lj2g3v0000040, Lj0g3v0185879, Lj5g3v0510810, Lj3g3v1790340, Lj4g3v1332820,
Lj2g3v1364650, Lj3g3v0718390, Lj6g3v0204690, Lj2g3v2459320, Lj0g3v0274409, Lj0g3v0151939, Lj0g3v0017889, Lj0g3v0073409, Lj0g3v0287809, Lj2g3v1903240, Lj0g3v0163269, Lj0g3v0171189, Lj4g3v0336400, Lj0g3v0173949, Lj0g3v0068769, Lj2g3v3339520, Lj3g3v2737570, Lj0g3v0284199, Lj5g3v0069830, Lj5g3v2099620, Lj4g3v0680890, Lj1g3v2172900, Lj3g3v1101670, Lj3g3v0937660, Lj1g3v3329480,
Lj1g3v4578600, Lj0g3v0002679, Lj3g3v1834110, Lj3g3v0424160, Lj0g3v0229179, Lj3g3v1906580, Lj0g3v0137239, Lj0g3v0206309, Lj2g3v1056990, Lj2g3v1156700, Lj1g3v1219050, Lj0g3v0150149, Lj2g3v1034360, Lj2g3v1984160, Lj0g3v0195679, Lj1g3v0318840, Lj4g3v3114590, Lj2g3v0631940, Lj0g3v0207579, Lj0g3v0149589, Lj0g3v0281039, Lj2g3v0534720, Lj0g3v0012029, Lj0g3v0191899, Lj4g3v1893110,
Lj2g3v0025850, Lj0g3v0167209, Lj4g3v1202030, Lj0g3v0187329, Lj6g3v1371830, Lj2g3v1649160, Lj0g3v0236359, Lj1g3v4899070, Lj0g3v0091469, Lj0g3v0088949, Lj0g3v0232239, Lj0g3v0084489, Lj2g3v3007420, Lj1g3v2809180, Lj6g3v0802330, Lj0g3v0272959, Lj2g3v1643230, Lj1g3v4093450, Lj0g3v0117969, Lj5g3v0540010, Lj0g3v0274099, Lj4g3v1189720, Lj0g3v0092329, Lj0g3v0112299, Lj0g3v0184409,
Lj4g3v3014200, Lj4g3v1333090, Lj0g3v0057489, Lj0g3v0147119, Lj1g3v1091400, Lj1g3v0415410, Lj0g3v0263469, Lj2g3v0781590, Lj0g3v0074889, Lj0g3v0159119, Lj5g3v0109840, Lj0g3v0274259, Lj4g3v1893130, Lj0g3v0242739, Lj6g3v0184230, Lj4g3v0189980, Lj2g3v1836080, Lj0g3v0081499, Lj0g3v0074909, Lj2g3v2535450, Lj3g3v0719960, Lj0g3v0210269, Lj4g3v2250350, Lj2g3v2002520, Lj0g3v0233719,
Lj0g3v0045419, Lj5g3v2123610, Lj0g3v0237029, Lj4g3v1658910, Lj5g3v0539520, Lj3g3v1956720, Lj4g3v0484860, Lj2g3v3337180, Lj0g3v0160019, Lj4g3v0096290, Lj2g3v2414960, Lj5g3v0525260, Lj1g3v4590760.3, Lj1g3v1697870, Lj2g3v1045950, Lj0g3v0275849, Lj1g3v4288910, Lj4g3v3114600, Lj5g3v0614850, Lj0g3v0119369, Lj1g3v0037750, Lj0g3v0274539, Lj4g3v0934580, Lj3g3v2906220, Lj6g3v1078080,
Lj1g3v1560180, Lj0g3v0221889, Lj2g3v3413340, Lj0g3v0076099, Lj0g3v0223919, Lj5g3v1004200, Lj0g3v0116049, Lj0g3v0017469, Lj1g3v3847000, Lj2g3v0632670, Lj6g3v1302980, Lj0g3v0098469, Lj2g3v1468340, Lj0g3v0161449, Lj3g3v0896950, Lj4g3v0485600, Lj0g3v0246449, Lj2g3v1499250, Lj0g3v0282289, Lj2g3v0911750, Lj3g3v2995880, Lj0g3v0110919, Lj0g3v0163329, Lj3g3v3087210, Lj0g3v0042699,
Lj0g3v0145859, Lj5g3v2147200, Lj2g3v1659470, Lj4g3v2225630, Lj3g3v2297640, Lj3g3v0339240, Lj3g3v1666140, Lj1g3v2582230, Lj3g3v0614740, Lj0g3v0087109, Lj0g3v0116689, Lj2g3v2904810, Lj1g3v5061310, Lj1g3v1147550, Lj0g3v0204669, Lj2g3v1338960, Lj1g3v4445560, Lj5g3v2297730, Lj5g3v0255590, Lj0g3v0193079, Lj4g3v0879050, Lj2g3v1510710, Lj5g3v0659990, Lj2g3v0093600, Lj5g3v1605680,
Lj3g3v2309920, Lj0g3v0158569, Lj1g3v3405570, Lj4g3v0620150, Lj4g3v1327580, Lj3g3v0323450, Lj4g3v0496670, Lj0g3v0009079, Lj0g3v0094079, Lj4g3v1539290, Lj3g3v0938080, Lj0g3v0240269, Lj3g3v0821290, Lj3g3v0937670, Lj0g3v0023799, Lj2g3v1438430, Lj3g3v0370420, Lj5g3v2043950, Lj1g3v3007730, Lj3g3v2313100, Lj3g3v1132660, Lj0g3v0003579, Lj0g3v0067629, Lj2g3v1649210, Lj1g3v1382050,
Lj2g3v1035910, Lj5g3v0876070, Lj1g3v1147450, Lj1g3v0330940, Lj0g3v0269689, Lj1g3v0268780, Lj4g3v0669750, Lj1g3v2584570, Lj4g3v1061080, Lj5g3v0817410, Lj3g3v2664380, Lj0g3v0230439, Lj2g3v1034500, Lj1g3v4093460, Lj2g3v2614070, Lj0g3v0107999, Lj4g3v0770890, Lj5g3v0615860, Lj4g3v0758060, Lj2g3v3281270, Lj4g3v2093710, Lj0g3v0031959, Lj3g3v1933100, Lj2g3v3339530, Lj0g3v0048809,
Lj1g3v3257750, Lj0g3v0003729, Lj0g3v0060429, Lj3g3v3337620, Lj0g3v0200259, Lj4g3v0451190, Lj0g3v0221749, Lj0g3v0014969, Lj6g3v0216870, Lj0g3v0082789, Lj4g3v1388980, Lj0g3v0152309, Lj5g3v0198060, Lj0g3v0084989, Lj0g3v0073619, Lj0g3v0178689, Lj1g3v4289080, Lj0g3v0137289, Lj1g3v1091450, Lj6g3v0918850, Lj4g3v2435000, Lj1g3v5020730, Lj0g3v0049869, Lj3g3v1487180, Lj0g3v0100639,
Lj4g3v0998940, Lj3g3v2635560, Lj0g3v0078969, Lj0g3v0284119, Lj4g3v0865390, Lj5g3v1208030, Lj0g3v0191669, Lj2g3v2676970, Lj6g3v1887900, Lj4g3v0575380, Lj6g3v2081380, Lj0g3v0145719, Lj6g3v1302920, Lj0g3v0227639, Lj2g3v3007440, Lj5g3v0380030, Lj0g3v0077649, Lj0g3v0066069, Lj0g3v0008549, Lj3g3v0489480, Lj1g3v4753230, Lj3g3v1145990, Lj3g3v3336200, Lj0g3v0056499, Lj0g3v0256079,
Lj0g3v0217159, Lj6g3v1880200, Lj5g3v2099670, Lj0g3v0133709, Lj2g3v1392650, Lj2g3v0776990, Lj4g3v1427520, Lj1g3v2125960, Lj0g3v0104679, Lj5g3v0642610, Lj1g3v0250060, Lj1g3v3218100, Lj0g3v0263359, Lj0g3v0107559, Lj4g3v2290310, Lj2g3v1734630, Lj0g3v0243819, Lj2g3v0704970, Lj0g3v0160709, Lj2g3v0604100.3, Lj1g3v0513130, Lj1g3v2512630, Lj0g3v0090809, Lj2g3v1306310, Lj6g3v1824240,
Lj0g3v0125779, Lj5g3v0108150, Lj1g3v4931700, Lj1g3v4275520, Lj1g3v3217890, Lj4g3v2375030, Lj2g3v1520910, Lj2g3v1438500, Lj4g3v1440900, Lj4g3v0147780, Lj2g3v3339430, Lj0g3v0177029, Lj2g3v0343870, Lj0g3v0231399, Lj2g3v2647220, Lj3g3v2309700, Lj1g3v3329570, Lj0g3v0060629, Lj5g3v0670430, Lj2g3v1902050, Lj5g3v0780720, Lj0g3v0157689, Lj3g3v3155110, Lj1g3v2581040, Lj4g3v0575520,
Lj4g3v1273890, Lj5g3v0615370, Lj0g3v0159869, Lj0g3v0279439, Lj1g3v1786300, Lj4g3v1034370, Lj3g3v3056700, Lj4g3v2141360, Lj0g3v0083929, Lj2g3v0633880, Lj0g3v0123439, Lj0g3v0181529, Lj2g3v1647760, Lj0g3v0238809, Lj1g3v3834350, Lj4g3v1213500, Lj2g3v0824740, Lj0g3v0046229, Lj0g3v0171579, Lj3g3v2038700, Lj0g3v0072839, Lj3g3v1665660, Lj0g3v0036499, Lj5g3v0089490, Lj0g3v0111019,
Lj0g3v0091449, Lj0g3v0038429, Lj1g3v0593700, Lj2g3v2376990, Lj1g3v2633980, Lj0g3v0262229, Lj0g3v0273419, Lj3g3v3639070, Lj0g3v0238499, Lj4g3v1037610, Lj3g3v0614750, Lj0g3v0003469, Lj0g3v0240749, Lj6g3v1628430, Lj2g3v1068350, Lj1g3v4578650, Lj4g3v1893120, Lj0g3v0008579, Lj1g3v2626050, Lj0g3v0222569, Lj0g3v0184759, Lj2g3v2691300, Lj2g3v0945270, Lj1g3v4578910, Lj0g3v0201549,
Lj1g3v3750620, Lj1g3v3974920, Lj0g3v0234109, Lj1g3v0453370, Lj3g3v3188500, Lj0g3v0109219, Lj3g3v0950670, Lj0g3v0099719, Lj1g3v4434220, Lj2g3v0156970, Lj2g3v1989240, Lj2g3v0919470, Lj5g3v0296110, Lj4g3v1108080, Lj0g3v0262169, Lj0g3v0181699, Lj1g3v0605150, Lj0g3v0054549, Lj0g3v0229239, Lj5g3v2297810, Lj2g3v0945240, Lj0g3v0260379, Lj3g3v1790330, Lj2g3v0690100, Lj5g3v2244670,
Lj0g3v0192659, Lj4g3v1261370, Lj4g3v1288470, Lj0g3v0016099, Lj1g3v3438800, Lj1g3v3975150, Lj3g3v1855790, Lj0g3v0160179, Lj5g3v1575180, Lj1g3v4118240, Lj0g3v0097169, Lj0g3v0171869, Lj4g3v2214970, Lj3g3v3247350, Lj3g3v1064840, Lj5g3v0614660, Lj1g3v4528590, Lj0g3v0153489, Lj1g3v3289920, Lj4g3v2905430, Lj5g3v0706520, Lj6g3v1931500, Lj4g3v2093740, Lj0g3v0185889, Lj0g3v0045969,
Lj3g3v1788960, Lj4g3v1216100, Lj0g3v0048049, Lj1g3v3443970, Lj0g3v0016809, Lj1g3v4316410, Lj1g3v1318120, Lj4g3v0450000, Lj2g3v1069210, Lj5g3v0875790, Lj0g3v0040689, Lj0g3v0123849, Lj0g3v0109889, Lj1g3v0395890, Lj0g3v0003509, Lj0g3v0228339, Lj0g3v0147269, Lj0g3v0008209, Lj0g3v0216999, Lj0g3v0184569, Lj0g3v0244169, Lj0g3v0100759, Lj0g3v0099649, Lj3g3v0938090, Lj0g3v0243089,
Lj5g3v1204360, Lj0g3v0201909, Lj3g3v0719970, Lj3g3v0512970, Lj1g3v2036690, Lj1g3v3944810, Lj0g3v0060589, Lj6g3v0773850, Lj2g3v2183320, Lj1g3v1464140, Lj1g3v5020740, Lj0g3v0011169, Lj5g3v1722630, Lj3g3v0950610, Lj5g3v1605670, Lj0g3v0143559, Lj0g3v0241789, Lj0g3v0077759, Lj2g3v2411380, Lj3g3v1728970, Lj0g3v0071259, Lj0g3v0282849, Lj0g3v0109049, Lj0g3v0189019, Lj0g3v0117679,
Lj4g3v2819950, Lj4g3v0816850, Lj3g3v1461460, Lj0g3v0015599, Lj1g3v3102640, Lj2g3v0766620, Lj1g3v4516010, Lj0g3v0057569, Lj4g3v1880220, Lj4g3v2916520, Lj0g3v0284419, Lj5g3v1988690, Lj3g3v0421670, Lj3g3v1845290, Lj3g3v1113010, Lj0g3v0097919, Lj1g3v1930170, Lj1g3v0841520, Lj0g3v0059869, Lj0g3v0274249, Lj0g3v0074989, Lj0g3v0272409, Lj0g3v0278599, Lj4g3v1154390, Lj1g3v2035050,
Lj0g3v0017949, Lj3g3v1011100, Lj2g3v2855860, Lj4g3v0149450, Lj0g3v0280459, Lj5g3v0508330, Lj5g3v1118430, Lj2g3v2534440, Lj0g3v0122719, Lj1g3v0175780, Lj2g3v1024240, Lj5g3v0615650, Lj0g3v0060659, Lj3g3v0964200, Lj4g3v1201970, Lj4g3v2823360, Lj3g3v3337700, Lj1g3v2580970, Lj1g3v0726940, Lj5g3v1412950, Lj4g3v2400800, Lj2g3v0632460, Lj5g3v0380060, Lj4g3v0408340, Lj5g3v1697660,
Lj1g3v3268860, Lj3g3v2719860, Lj0g3v0017899, Lj2g3v0205730, Lj0g3v0273199, Lj0g3v0242819, Lj1g3v2582240, Lj5g3v0802940, Lj4g3v2604370, Lj4g3v0575500, Lj3g3v0965780, Lj1g3v2608090, Lj0g3v0078879, Lj2g3v1339090, Lj0g3v0241179, Lj2g3v2135960, Lj1g3v0593710, Lj0g3v0055979, Lj5g3v0670740, Lj5g3v0875830, Lj0g3v0058869, Lj5g3v0942040, Lj3g3v2038590, Lj5g3v0962930, Lj2g3v3303490,
Lj0g3v0139269, Lj1g3v4083190, Lj1g3v2295070, Lj0g3v0084399, Lj2g3v3007380, Lj0g3v0032479, Lj0g3v0126429, Lj1g3v3102660, Lj1g3v1720050, Lj2g3v0690130, Lj6g3v1493510, Lj5g3v0539710, Lj1g3v2127320, Lj6g3v0184480, Lj5g3v1167380, Lj6g3v0452250, Lj0g3v0143359, Lj0g3v0163279, Lj2g3v1154150, Lj1g3v1290370, Lj2g3v0533490, Lj0g3v0091219, Lj2g3v1389070, Lj2g3v0319160, Lj0g3v0206399,
Lj0g3v0123559, Lj4g3v0166270, Lj2g3v2147210, Lj6g3v0927420, Lj2g3v1068500, Lj6g3v1693210, Lj0g3v0130669, Lj0g3v0170729, Lj0g3v0283069, Lj4g3v0385760, Lj1g3v2625970, Lj1g3v1079060, Lj5g3v0659810, Lj0g3v0244109, Lj4g3v2742950, Lj4g3v3114560, Lj1g3v0898710, Lj6g3v2017380, Lj6g3v1077150, Lj0g3v0073159, Lj4g3v2478460, Lj5g3v1004210, Lj0g3v0020719, Lj0g3v0153469, Lj0g3v0115599,
Lj2g3v0604110, Lj0g3v0118209, Lj5g3v0526340, Lj0g3v0185349, Lj0g3v0043519, Lj3g3v3085700, Lj2g3v2795590, Lj3g3v1132370, Lj1g3v4528600, Lj1g3v1560330, Lj5g3v1939440, Lj6g3v0204570, Lj4g3v0340850, Lj3g3v0462310, Lj4g3v2775550, Lj0g3v0202989, Lj1g3v4404430, Lj1g3v0112960, Lj6g3v0410610, Lj1g3v3446440, Lj5g3v1927390, Lj1g3v3580680, Lj5g3v0218100, Lj2g3v0932670, Lj5g3v1699280,
Lj5g3v1201270, Lj4g3v1073590, Lj2g3v0631930, Lj6g3v2017410, Lj0g3v0282379, Lj1g3v1364470, Lj0g3v0247959, Lj3g3v0718610, Lj0g3v0148089, Lj2g3v1019830, Lj0g3v0238349, Lj0g3v0253899, Lj0g3v0038169, Lj0g3v0070729, Lj2g3v0673810, Lj0g3v0238799, Lj0g3v0278129, Lj0g3v0154669, Lj0g3v0104469, Lj1g3v4957790, Lj2g3v2002750, Lj0g3v0142009, Lj4g3v0680880, Lj0g3v0111109, Lj0g3v0084909,
Lj5g3v0599910, Lj0g3v0003599, Lj1g3v3218140, Lj1g3v2065440, Lj0g3v0173239, Lj1g3v0465640, Lj0g3v0002759, Lj0g3v0127159, Lj3g3v2920920, Lj4g3v0409510, Lj4g3v0070990, Lj5g3v0391160, Lj2g3v1873570, Lj4g3v1774710, Lj0g3v0009019, Lj4g3v2093720, Lj0g3v0258009, Lj2g3v1779790, Lj0g3v0006959, Lj0g3v0231059, Lj1g3v4454670, Lj3g3v2927360, Lj1g3v1697880, Lj0g3v0013849, Lj4g3v1107550,
Lj0g3v0103129, Lj4g3v2350030, Lj1g3v3040490, Lj0g3v0251429, Lj5g3v1015060, Lj5g3v2215030, Lj3g3v0840550, Lj6g3v1916140, Lj0g3v0132609, Lj0g3v0219889, Lj1g3v3384600, Lj0g3v0152419, Lj0g3v0192319, Lj0g3v0144239, Lj1g3v4012740, Lj4g3v0865400, Lj0g3v0055099, Lj0g3v0047249, Lj3g3v2247220, Lj1g3v2296460, Lj4g3v2373750, Lj6g3v0216950, Lj2g3v3007410, Lj0g3v0087299, Lj3g3v3312840,
Lj1g3v0984420, Lj0g3v0103449, Lj2g3v2017420, Lj0g3v0209139, Lj0g3v0240259, Lj0g3v0278749, Lj0g3v0172409, Lj4g3v0254230, Lj1g3v0318010, Lj1g3v1079340, Lj0g3v0259319, Lj1g3v0984230, Lj0g3v0003869, Lj3g3v0549640, Lj0g3v0284429, Lj0g3v0024129, Lj0g3v0226219, Lj0g3v0225269, Lj5g3v1903690, Lj1g3v4450490, Lj0g3v0248469, Lj4g3v0654590, Lj0g3v0067379, Lj3g3v3312880, Lj1g3v4446570,
Lj1g3v4118230, Lj4g3v1154410, Lj0g3v0277359, Lj0g3v0241279, Lj0g3v0018369, Lj0g3v0096239, Lj1g3v0395940, Lj1g3v4790870, Lj0g3v0113499, Lj0g3v0123609, Lj1g3v1663400, Lj6g3v1077210, Lj6g3v2222130, Lj0g3v0190379, Lj0g3v0097389, Lj4g3v0937810, Lj3g3v3475600, Lj0g3v0196379, Lj3g3v2401870, Lj0g3v0063899, Lj1g3v1079550, Lj0g3v0264709, Lj4g3v0473410, Lj1g3v4404420, Lj3g3v0301730,
Lj0g3v0268739, Lj1g3v4998430, Lj4g3v0998990, Lj4g3v0633580, Lj3g3v0309020, Lj0g3v0078899, Lj5g3v0747110, Lj4g3v0975510, Lj0g3v0275619, Lj5g3v2056210, Lj0g3v0156429
